Pathway: Alanine, aspartate and glutamate metabolism - Arsenicicoccus sp. oral taxon 190
KEGG pathway ars00250
Organism: Arsenicicoccus sp. oral taxon 190 (Prokaryotes > Bacteria > Actinomycetota > Arsenicicoccus)
Genes are placed on KEGG's reference pathway by orthology. The organism may not use every step.
Class: Metabolism > Amino acid metabolism

GABA (gamma-Aminobutyrate) shunt (module M00027, partly present):
Step 1: L-Glutamate => 4-Aminobutanoate. Reaction R00261. No gene is listed for this step.
Step 2: 4-Aminobutanoate <=> Succinate semialdehyde. 4-Aminobutanoate + 2-Oxoglutarate <=> Succinate semialdehyde + L-Glutamate (R01648, EC 2.6.1.19). Catalysed by 4-aminobutyrate aminotransferase: ADJ73_04475.
Step 3: Succinate semialdehyde => Succinate. Succinate semialdehyde + NAD+ + H2O <=> Succinate + NADH + H+ (R00713, EC 1.2.1.16). Catalysed by succinate-semialdehyde dehydrogenase / glutarate-semialdehyde dehydrogenase: gabD2 (ADJ73_00210), ADJ73_04470. Alternatively: Succinate semialdehyde + NADP+ + H2O <=> Succinate + NADPH + H+ (R00714, EC 1.2.1.16, 1.2.1.79). Catalysed by succinate-semialdehyde dehydrogenase / glutarate-semialdehyde dehydrogenase: gabD2, ADJ73_04470.

Further reactions:
  L-Glutamate <=> Ammonia + 2-Oxoglutarate. L-Glutamate + NAD+ + H2O <=> 2-Oxoglutarate + Ammonia + NADH + H+ (R00243, EC 1.4.1.2). Catalysed by glutamate dehydrogenase: ADJ73_09160.
  L-Glutamate <=> Ammonia + 2-Oxoglutarate. L-Glutamate + NADP+ + H2O <=> 2-Oxoglutarate + Ammonia + NADPH + H+ (R00248, EC 1.4.1.13, 1.4.1.4). Catalysed by glutamate dehydrogenase (NADP+): ADJ73_02220; glutamate synthase (NADPH) large chain: ADJ73_11440; glutamate synthase (NADPH) small chain: gltD (ADJ73_11445).
  L-Glutamine + 2-Oxoglutarate => L-Glutamate. 2 L-Glutamate + NADP+ <=> L-Glutamine + 2-Oxoglutarate + NADPH + H+ (R00114, EC 1.4.1.13). Catalysed by glutamate synthase (NADPH) large chain: ADJ73_11440; glutamate synthase (NADPH) small chain: gltD.
  L-Glutamate => L-Glutamine. ATP + L-Glutamate + Ammonia <=> ADP + Orthophosphate + L-Glutamine (R00253, EC 6.3.1.2). Catalysed by glutamine synthetase: ADJ73_10505, ADJ73_13940, ADJ73_13995, ADJ73_15270.
  L-Glutamine => Ammonia + L-Glutamate. L-Glutamine + H2O <=> L-Glutamate + Ammonia (R00256, EC 6.3.5.5). Catalysed by carbamoyl-phosphate synthase large subunit: carB (ADJ73_11255); carbamoyl-phosphate synthase small subunit: ADJ73_11250.
  L-Glutamine => Carbamoyl phosphate. 2 ATP + L-Glutamine + HCO3- + H2O <=> 2 ADP + Orthophosphate + L-Glutamate + Carbamoyl phosphate (R00575, EC 6.3.5.5). Catalysed by carbamoyl-phosphate synthase large subunit: carB; carbamoyl-phosphate synthase small subunit: ADJ73_11250.
  L-Glutamine => D-Glucosamine 6-phosphate. L-Glutamine + D-Fructose 6-phosphate <=> L-Glutamate + D-Glucosamine 6-phosphate (R00768, EC 2.6.1.16). Catalysed by glutamine---fructose-6-phosphate transaminase (isomerizing): ADJ73_00330, ADJ73_02265.
  L-Glutamine => 5-Phosphoribosylamine. 5-Phosphoribosylamine + Diphosphate + L-Glutamate <=> L-Glutamine + 5-Phospho-alpha-D-ribose 1-diphosphate + H2O (R01072, EC 2.4.2.14). Catalysed by amidophosphoribosyltransferase: ADJ73_01705.
  (S)-1-Pyrroline-5-carboxylate <=> L-Glutamate. (S)-1-Pyrroline-5-carboxylate + NAD+ + 2 H2O <=> L-Glutamate + NADH + H+ (R00707, EC 1.2.1.88). Catalysed by RHH-type transcriptional regulator, proline utilization regulon repressor / proline dehydrogenase / delta 1-pyrroline-5-carboxylate dehydrogenase: ADJ73_06665.
  (S)-1-Pyrroline-5-carboxylate <=> L-Glutamate. (S)-1-Pyrroline-5-carboxylate + NADP+ + 2 H2O <=> L-Glutamate + NADPH + H+ (R00708, EC 1.2.1.88). Catalysed by RHH-type transcriptional regulator, proline utilization regulon repressor / proline dehydrogenase / delta 1-pyrroline-5-carboxylate dehydrogenase: ADJ73_06665.
  Pyruvate => L-Alanine. L-Alanine + NAD+ + H2O <=> Pyruvate + Ammonia + NADH + H+ (R00396, EC 1.4.1.1). Catalysed by alanine dehydrogenase: ADJ73_12000.
  L-Aspartate <=> Oxaloacetate. L-Aspartate + 2-Oxoglutarate <=> Oxaloacetate + L-Glutamate (R00355, EC 2.6.1.1). Catalysed by aspartate aminotransferase: ADJ73_02320.
  L-Asparagine => L-Aspartate. L-Asparagine + H2O <=> L-Aspartate + Ammonia (R00485, EC 3.5.1.1). Catalysed by L-asparaginase: ADJ73_12655; L-asparaginase / beta-aspartyl-peptidase: ADJ73_09315.
  L-Aspartate => N6-(1,2-Dicarboxyethyl)-AMP. GTP + IMP + L-Aspartate <=> GDP + Orthophosphate + N6-(1,2-Dicarboxyethyl)-AMP (R01135, EC 6.3.4.4). Catalysed by adenylosuccinate synthase: ADJ73_01770.
  N6-(1,2-Dicarboxyethyl)-AMP => Fumarate. N6-(1,2-Dicarboxyethyl)-AMP <=> Fumarate + AMP (R01083, EC 4.3.2.2). Catalysed by adenylosuccinate lyase: ADJ73_03565.
  L-Aspartate => N-Carbamoyl-L-aspartate. Carbamoyl phosphate + L-Aspartate <=> Orthophosphate + N-Carbamoyl-L-aspartate (R01397, EC 2.1.3.2). Catalysed by aspartate carbamoyltransferase catalytic subunit: ADJ73_11240.
  L-Aspartate => N-(L-Arginino)succinate. ATP + L-Citrulline + L-Aspartate <=> AMP + Diphosphate + N-(L-Arginino)succinate (R01954, EC 6.3.4.5). Catalysed by argininosuccinate synthase: ADJ73_14275.
  N-(L-Arginino)succinate => Fumarate. N-(L-Arginino)succinate <=> Fumarate + L-Arginine (R01086, EC 4.3.2.1). Catalysed by argininosuccinate lyase: ADJ73_10935.
